Prephenate biosynthesis in Veronia pacifica

Class: Metabolic intermediate biosynthesis. Proteins placed by automatic annotation (unreviewed entries).

Sub-pathway: prephenate from chorismate
Step 1 of 1: chorismate mutase (EC 5.4.99.5); prephenate dehydrogenase (EC 1.3.1.12). Genes: tyrA (A8L45_20040, A0A1C3EBB6)
  chorismate = prephenate [RHEA:13897]
  prephenate + NAD(+) = 3-(4-hydroxyphenyl)pyruvate + CO2 + NADH [RHEA:13869]
Step 1 of 1: chorismate mutase (EC 5.4.99.5); prephenate dehydratase (EC 4.2.1.51). Genes: A8L45_20035 (A0A1C3EB80)
  chorismate = prephenate [RHEA:13897]
  prephenate + H(+) = 3-phenylpyruvate + CO2 + H2O [RHEA:21648]

Not placed at a step:
Other members. Genes: A8L45_14945 (A0A1C3EF67)
